Organism: Homo sapiens
Evidence: text mining, prediction, high-throughput screens or automatic expansion of pathway diagrams; not curated as such by hand

Text-mined or predicted regulation:
1. HIF1A (Hypoxia-inducible factor 1-alpha) regulates transcription of [this gene product] [HTRIdb, PAZAR, DoRothEA confidence D; PMID 19828020]
2. Transcription factors without a cited paper, each regulates transcription of [this gene product]: CEBPZ, CXXC4, E2F1, ELK1, ELK4, GABPA, HBP1, HMGN3, IRF3, NFYA, RARA, SP2, ZFX, ZNF207 [ReMap, DoRothEA confidence D]; EGR1, HNF4A, STAT1, TFAP2C [PAZAR, DoRothEA confidence D]; ETS1 [PAZAR, ReMap, DoRothEA confidence B]; FOS [ENCODE-proximal, PAZAR, DoRothEA confidence D]; IRF2, MXI1 [ARACNe-GTEx, ReMap, DoRothEA confidence C]; MYC [RegNetwork, TRED, DoRothEA confidence D]; NFYB, PAX5, SP1, TBP [ENCODE-proximal, ReMap, DoRothEA confidence D]; NRF1 [ENCODE-proximal, HOCOMOCO, ReMap, DoRothEA confidence C]

Target: ING1
Identifier: Q9UK53
Protein name: Inhibitor of growth protein 1